4 hydroxyphenylacetate catabolism in Chromobacterium violaceum ATCC 12472
Subsystem of EMBL GEMs Chromobacterium violaceum ATCC 12472, a genome-scale metabolic model of Chromobacterium violaceum ATCC 12472. It holds 4 reactions and 1 gene.
The model file names no subsystems; reactions are grouped by the subsystem or pathway that their identifiers have in BiGG, VMH, KEGG or MetaCyc, so a group may be only a fragment of its pathway.

reaction | equation | compartment | EC | gene rule | PMID
3 4 dihydroxyphenylacetate 2 3 dioxygenase | O2 + 3-4-Dihydroxyphenylacetate -> H+ + 2-Hydroxy-5-carboxymethylmuconate-Semialdehyde | cytosol | 1.13.11.15 | - | -
4 carboxy 2 hydroxymuconate 6 semialdehyde dehydrogenase | H2O + NAD+ + 2-Hydroxy-5-carboxymethylmuconate-Semialdehyde -> 2 H+ + NADH + 5-Carboxymethyl-2-hydroxymuconate | cytosol | 1.2.1.60 | - | -
5 carboxymethyl 2 hydroxymuconate delta isomerase | 5-Carboxymethyl-2-hydroxymuconate -> 5-Carboxy-2-oxohept-3-enedioate | cytosol | 5.3.3.10 | - | -
5 carboxy 2 oxohept 3 enedioate decarboxylation | H+ + 5-Carboxy-2-oxohept-3-enedioate -> CO2 + 2-Hydroxyhepta-2-4-dienedioate | cytosol | - | CV_RS13650 [WP_011136335_1] | -